Organism: Nakaseomyces glabratus. Proteins placed by automatic annotation (unreviewed entries).

Member: thymidylate synthase (EC 2.1.1.45). Genes: CDC21 (AO440_003485, Q0Z9A6)
  dUMP + (6R)-5,10-methylene-5,6,7,8-tetrahydrofolate = 7,8-dihydrofolate + dTMP [RHEA:12104]

Pathway: dTTP biosynthesis (pyrimidine metabolism) in Nakaseomyces glabratus.
